Naumovozyma_castellii (Yeast-Species-GEMs, models): Biosynthesis of secondary metabolites (part 4 of 4)
Organism: Naumovozyma castellii
586 reactions and 273 genes.

- oleoyl-CoA + 1-acyl-sn-glycerol 3-phosphate (16:0) => CoA + phosphatidate (1-16:0, 2-18:1) in the lipid particle. 1-acyl-sn-glycerol-3-phosphate acyltransferase (1-16:0, 2-18:1), lipid particle (EC 2.3.1.51, 3.1.1.3), encoded by NCAS0G00340 or G0V5Q9_NAUCC or G0V5Z3_NAUCC.
- glycerol 3-phosphate + palmitoleoyl-CoA(4-) => CoA + 1-acyl-sn-glycerol 3-phosphate (16:1) in the lipid particle. glycerol-3-phosphate acyltransferase (16:1), lipid particle (EC 2.3.1.15, 2.3.1.42), encoded by G0VA35_NAUCC or G0VDG7_NAUCC.
- oleoyl-CoA + 1-acyl-sn-glycerol 3-phosphate (16:1) => CoA + phosphatidate (1-16:1, 2-18:1) in the lipid particle. 1-acyl-sn-glycerol-3-phosphate acyltransferase (1-16:1, 2-18:1), lipid particle (EC 2.3.1.51, 3.1.1.3), encoded by NCAS0G00340 or G0V5Q9_NAUCC or G0V5Z3_NAUCC.
- glycerol 3-phosphate + stearoyl-CoA => CoA + 1-acyl-sn-glycerol 3-phosphate (18:0) in the lipid particle. glycerol-3-phosphate acyltransferase (18:0), lipid particle (EC 2.3.1.15, 2.3.1.42), encoded by G0VA35_NAUCC or G0VDG7_NAUCC.
- oleoyl-CoA + 1-acyl-sn-glycerol 3-phosphate (18:0) => CoA + phosphatidate (1-18:0, 2-18:1) in the lipid particle. 1-acyl-sn-glycerol-3-phosphate acyltransferase (1-18:0, 2-18:1), lipid particle (EC 2.3.1.51, 3.1.1.3), encoded by NCAS0G00340 or G0V5Q9_NAUCC or G0V5Z3_NAUCC.
- glycerol 3-phosphate + oleoyl-CoA => CoA + 1-acyl-sn-glycerol 3-phosphate (18:1) in the lipid particle. glycerol-3-phosphate acyltransferase (18:1), lipid particle (EC 2.3.1.15, 2.3.1.42), encoded by G0VA35_NAUCC or G0VDG7_NAUCC.
- oleoyl-CoA + 1-acyl-sn-glycerol 3-phosphate (18:1) => CoA + phosphatidate (1-18:1, 2-18:1) in the lipid particle. 1-acyl-sn-glycerol-3-phosphate acyltransferase (1-18:1, 2-18:1), lipid particle (EC 2.3.1.51, 3.1.1.3), encoded by NCAS0G00340 or G0V5Q9_NAUCC or G0V5Z3_NAUCC.
- dihydroxyacetone phosphate + palmitoyl-CoA => CoA + acylglycerone phosphate (16:0) in the lipid particle. dihydroxyacetone phosphate acyltransferase (16:0), lipid particle (EC 2.3.1.15, 2.3.1.42), encoded by G0VA35_NAUCC or G0VDG7_NAUCC.
- dihydroxyacetone phosphate + palmitoleoyl-CoA(4-) => CoA + acylglycerone phosphate (16:1) in the lipid particle. dihydroxyacetone phosphate acyltransferase (16:1), lipid particle (EC 2.3.1.15, 2.3.1.42), encoded by G0VA35_NAUCC or G0VDG7_NAUCC.
- dihydroxyacetone phosphate + stearoyl-CoA => CoA + acylglycerone phosphate (18:0) in the lipid particle. dihydroxyacetone phosphate acyltransferase (18:0), lipid particle (EC 2.3.1.15, 2.3.1.42), encoded by G0VA35_NAUCC or G0VDG7_NAUCC.
- dihydroxyacetone phosphate + oleoyl-CoA => CoA + acylglycerone phosphate (18:1) in the lipid particle. dihydroxyacetone phosphate acyltransferase (18:1), lipid particle (EC 2.3.1.15, 2.3.1.42), encoded by G0VA35_NAUCC or G0VDG7_NAUCC.
- phosphatidate (1-16:0, 2-16:1) + CTP + H+ <=> diphosphate + CDP-diacylglycerol (1-16:0, 2-16:1) in the mitochondrial membrane. CDP-diacylglycerol synthase (1-16:0, 2-16:1), mitochondrial membrane (EC 2.7.7.41), encoded by G0V7Z0_NAUCC.
- CTP + H+ + phosphatidate (1-16:1, 2-16:1) <=> diphosphate + CDP-diacylglycerol (1-16:1, 2-16:1) in the mitochondrial membrane. CDP-diacylglycerol synthase (1-16:1, 2-16:1), mitochondrial membrane (EC 2.7.7.41), encoded by G0V7Z0_NAUCC.
- CTP + H+ + phosphatidate (1-18:0, 2-16:1) <=> diphosphate + CDP-diacylglycerol (1-18:0, 2-16:1) in the mitochondrial membrane. CDP-diacylglycerol synthase (1-18:0, 2-16:1), mitochondrial membrane (EC 2.7.7.41), encoded by G0V7Z0_NAUCC.
- CTP + H+ + phosphatidate (1-18:1, 2-16:1) <=> diphosphate + CDP-diacylglycerol (1-18:1, 2-16:1) in the mitochondrial membrane. CDP-diacylglycerol synthase (1-18:1, 2-16:1), mitochondrial membrane (EC 2.7.7.41), encoded by G0V7Z0_NAUCC.
- CTP + H+ + phosphatidate (1-16:0, 2-18:1) <=> diphosphate + CDP-diacylglycerol (1-16:0, 2-18:1) in the mitochondrial membrane. CDP-diacylglycerol synthase (1-16:0, 2-18:1), mitochondrial membrane (EC 2.7.7.41), encoded by G0V7Z0_NAUCC.
- CTP + H+ + phosphatidate (1-16:1, 2-18:1) <=> diphosphate + CDP-diacylglycerol (1-16:1, 2-18:1) in the mitochondrial membrane. CDP-diacylglycerol synthase (1-16:1, 2-18:1), mitochondrial membrane (EC 2.7.7.41), encoded by G0V7Z0_NAUCC.
- H+ + phosphatidyl-L-serine (1-16:0, 2-16:1) => CO2 + phosphatidylethanolamine (1-16:0, 2-16:1) in the mitochondrial membrane. PS decarboxylase (1-16:0, 2-16:1), mitochondrial membrane (EC 4.1.1.65), encoded by G0VI51_NAUCC.
- H+ + phosphatidyl-L-serine (1-16:1, 2-16:1) => CO2 + phosphatidylethanolamine (1-16:1, 2-16:1) in the mitochondrial membrane. PS decarboxylase (1-16:1, 2-16:1), mitochondrial membrane (EC 4.1.1.65), encoded by G0VI51_NAUCC.
- H+ + phosphatidyl-L-serine (1-18:0, 2-16:1) => CO2 + phosphatidylethanolamine (1-18:0, 2-16:1) in the mitochondrial membrane. PS decarboxylase (1-18:0, 2-16:1), mitochondrial membrane (EC 4.1.1.65), encoded by G0VI51_NAUCC.
- H+ + phosphatidyl-L-serine (1-18:1, 2-16:1) => CO2 + phosphatidylethanolamine (1-18:1, 2-16:1) in the mitochondrial membrane. PS decarboxylase (1-18:1, 2-16:1), mitochondrial membrane (EC 4.1.1.65), encoded by G0VI51_NAUCC.
- H+ + phosphatidyl-L-serine (1-16:0, 2-18:1) => CO2 + phosphatidylethanolamine (1-16:0, 2-18:1) in the mitochondrial membrane. PS decarboxylase (1-16:0, 2-18:1), mitochondrial membrane (EC 4.1.1.65), encoded by G0VI51_NAUCC.
- H+ + phosphatidyl-L-serine (1-16:1, 2-18:1) => CO2 + phosphatidylethanolamine (1-16:1, 2-18:1) in the mitochondrial membrane. PS decarboxylase (1-16:1, 2-18:1), mitochondrial membrane (EC 4.1.1.65), encoded by G0VI51_NAUCC.
- H+ + phosphatidyl-L-serine (1-18:0, 2-18:1) => CO2 + phosphatidylethanolamine (1-18:0, 2-18:1) in the mitochondrial membrane. PS decarboxylase (1-18:0, 2-18:1), mitochondrial membrane (EC 4.1.1.65), encoded by G0VI51_NAUCC.
- H+ + phosphatidyl-L-serine (1-18:1, 2-18:1) => CO2 + phosphatidylethanolamine (1-18:1, 2-18:1) in the mitochondrial membrane. PS decarboxylase (1-18:1, 2-18:1), mitochondrial membrane (EC 4.1.1.65), encoded by G0VI51_NAUCC.
- phosphatidyl-L-serine (1-16:0, 2-16:1) + H+ => CO2 + phosphatidylethanolamine (1-16:0, 2-16:1) in the Golgi membrane. PS decarboxylase (1-16:0, 2-16:1), Golgi membrane (EC 4.1.1.65), encoded by G0V709_NAUCC.
- H+ + phosphatidyl-L-serine (1-16:1, 2-16:1) => CO2 + phosphatidylethanolamine (1-16:1, 2-16:1) in the Golgi membrane. PS decarboxylase (1-16:1, 2-16:1), Golgi membrane (EC 4.1.1.65), encoded by G0V709_NAUCC.
- H+ + phosphatidyl-L-serine (1-18:0, 2-16:1) => CO2 + phosphatidylethanolamine (1-18:0, 2-16:1) in the Golgi membrane. PS decarboxylase (1-18:0, 2-16:1), Golgi membrane (EC 4.1.1.65), encoded by G0V709_NAUCC.
- H+ + phosphatidyl-L-serine (1-18:1, 2-16:1) => CO2 + phosphatidylethanolamine (1-18:1, 2-16:1) in the Golgi membrane. PS decarboxylase (1-18:1, 2-16:1), Golgi membrane (EC 4.1.1.65), encoded by G0V709_NAUCC.
- H+ + phosphatidyl-L-serine (1-16:0, 2-18:1) => CO2 + phosphatidylethanolamine (1-16:0, 2-18:1) in the Golgi membrane. PS decarboxylase (1-16:0, 2-18:1), Golgi membrane (EC 4.1.1.65), encoded by G0V709_NAUCC.
- H+ + phosphatidyl-L-serine (1-16:1, 2-18:1) => CO2 + phosphatidylethanolamine (1-16:1, 2-18:1) in the Golgi membrane. PS decarboxylase (1-16:1, 2-18:1), Golgi membrane (EC 4.1.1.65), encoded by G0V709_NAUCC.
- H+ + phosphatidyl-L-serine (1-18:0, 2-18:1) => CO2 + phosphatidylethanolamine (1-18:0, 2-18:1) in the Golgi membrane. PS decarboxylase (1-18:0, 2-18:1), Golgi membrane (EC 4.1.1.65), encoded by G0V709_NAUCC.
- H+ + phosphatidyl-L-serine (1-18:1, 2-18:1) => CO2 + phosphatidylethanolamine (1-18:1, 2-18:1) in the Golgi membrane. PS decarboxylase (1-18:1, 2-18:1), Golgi membrane (EC 4.1.1.65), encoded by G0V709_NAUCC.
- phosphatidyl-L-serine (1-16:0, 2-16:1) + H+ => CO2 + phosphatidylethanolamine (1-16:0, 2-16:1) in the vacuolar membrane. PS decarboxylase (1-16:0, 2-16:1), vacuolar membrane (EC 4.1.1.65), encoded by G0V709_NAUCC.
- H+ + phosphatidyl-L-serine (1-16:1, 2-16:1) => CO2 + phosphatidylethanolamine (1-16:1, 2-16:1) in the vacuolar membrane. PS decarboxylase (1-16:1, 2-16:1), vacuolar membrane (EC 4.1.1.65), encoded by G0V709_NAUCC.
- H+ + phosphatidyl-L-serine (1-18:0, 2-16:1) => CO2 + phosphatidylethanolamine (1-18:0, 2-16:1) in the vacuolar membrane. PS decarboxylase (1-18:0, 2-16:1), vacuolar membrane (EC 4.1.1.65), encoded by G0V709_NAUCC.
- H+ + phosphatidyl-L-serine (1-18:1, 2-16:1) => CO2 + phosphatidylethanolamine (1-18:1, 2-16:1) in the vacuolar membrane. PS decarboxylase (1-18:1, 2-16:1), vacuolar membrane (EC 4.1.1.65), encoded by G0V709_NAUCC.
- H+ + phosphatidyl-L-serine (1-16:0, 2-18:1) => CO2 + phosphatidylethanolamine (1-16:0, 2-18:1) in the vacuolar membrane. PS decarboxylase (1-16:0, 2-18:1), vacuolar membrane (EC 4.1.1.65), encoded by G0V709_NAUCC.
- H+ + phosphatidyl-L-serine (1-16:1, 2-18:1) => CO2 + phosphatidylethanolamine (1-16:1, 2-18:1) in the vacuolar membrane. PS decarboxylase (1-16:1, 2-18:1), vacuolar membrane (EC 4.1.1.65), encoded by G0V709_NAUCC.
- H+ + phosphatidyl-L-serine (1-18:0, 2-18:1) => CO2 + phosphatidylethanolamine (1-18:0, 2-18:1) in the vacuolar membrane. PS decarboxylase (1-18:0, 2-18:1), vacuolar membrane (EC 4.1.1.65), encoded by G0V709_NAUCC.
- H+ + phosphatidyl-L-serine (1-18:1, 2-18:1) => CO2 + phosphatidylethanolamine (1-18:1, 2-18:1) in the vacuolar membrane. PS decarboxylase (1-18:1, 2-18:1), vacuolar membrane (EC 4.1.1.65), encoded by G0V709_NAUCC.
- phosphatidylcholine (1-16:0, 2-16:1) + H2O => choline + H+ + phosphatidate (1-16:0, 2-16:1) in the cell envelope. PC phospholipase D (1-16:0, 2-16:1), cell envelope (EC 3.1.4.4), encoded by G0VAD4_NAUCC.
- H2O + phosphatidylcholine (1-16:1, 2-16:1) => choline + H+ + phosphatidate (1-16:1, 2-16:1) in the cell envelope. PC phospholipase D (1-16:1, 2-16:1), cell envelope (EC 3.1.4.4), encoded by G0VAD4_NAUCC.
- H2O + phosphatidylcholine (1-18:0, 2-16:1) => choline + H+ + phosphatidate (1-18:0, 2-16:1) in the cell envelope. PC phospholipase D (1-18:0, 2-16:1), cell envelope (EC 3.1.4.4), encoded by G0VAD4_NAUCC.
- H2O + phosphatidylcholine (1-18:1, 2-16:1) => choline + H+ + phosphatidate (1-18:1, 2-16:1) in the cell envelope. PC phospholipase D (1-18:1, 2-16:1), cell envelope (EC 3.1.4.4), encoded by G0VAD4_NAUCC.
- H2O + phosphatidylcholine (1-16:0, 2-18:1) => choline + H+ + phosphatidate (1-16:0, 2-18:1) in the cell envelope. PC phospholipase D (1-16:0, 2-18:1), cell envelope (EC 3.1.4.4), encoded by G0VAD4_NAUCC.
- H2O + phosphatidylcholine (1-16:1, 2-18:1) => choline + H+ + phosphatidate (1-16:1, 2-18:1) in the cell envelope. PC phospholipase D (1-16:1, 2-18:1), cell envelope (EC 3.1.4.4), encoded by G0VAD4_NAUCC.
- H2O + phosphatidylcholine (1-18:0, 2-18:1) => choline + H+ + phosphatidate (1-18:0, 2-18:1) in the cell envelope. PC phospholipase D (1-18:0, 2-18:1), cell envelope (EC 3.1.4.4), encoded by G0VAD4_NAUCC.
- H2O + phosphatidylcholine (1-18:1, 2-18:1) => choline + H+ + phosphatidate (1-18:1, 2-18:1) in the cell envelope. PC phospholipase D (1-18:1, 2-18:1), cell envelope (EC 3.1.4.4), encoded by G0VAD4_NAUCC.
- H2O + 1,2-diacylglycerol 3-diphosphate (1-16:0, 2-16:1) => phosphatidate (1-16:0, 2-16:1) + phosphate + H+ in the vacuolar membrane. DGPP phosphatase (1-16:0, 2-16:1), vacuolar membrane (EC 3.1.3.4, 3.1.3.81), encoded by G0VGW4_NAUCC.
- phosphatidate (1-16:0, 2-16:1) + H2O => phosphate + diglyceride (1-16:0, 2-16:1) in the vacuolar membrane. PA phosphatase (1-16:0, 2-16:1), vacuolar membrane (EC 3.1.3.4, 3.1.3.81), encoded by G0VGW4_NAUCC.
- H2O + 1,2-diacylglycerol 3-diphosphate (1-16:1, 2-16:1) => phosphate + phosphatidate (1-16:1, 2-16:1) + H+ in the vacuolar membrane. DGPP phosphatase (1-16:1, 2-16:1), vacuolar membrane (EC 3.1.3.4, 3.1.3.81), encoded by G0VGW4_NAUCC.
- H2O + phosphatidate (1-16:1, 2-16:1) => phosphate + diglyceride (1-16:1, 2-16:1) in the vacuolar membrane. PA phosphatase (1-16:1, 2-16:1), vacuolar membrane (EC 3.1.3.4, 3.1.3.81), encoded by G0VGW4_NAUCC.
- H2O + 1,2-diacylglycerol 3-diphosphate (1-18:0, 2-16:1) => phosphate + phosphatidate (1-18:0, 2-16:1) + H+ in the vacuolar membrane. DGPP phosphatase (1-18:0, 2-16:1), vacuolar membrane (EC 3.1.3.4, 3.1.3.81), encoded by G0VGW4_NAUCC.
- H2O + phosphatidate (1-18:0, 2-16:1) => phosphate + diglyceride (1-18:0, 2-16:1) in the vacuolar membrane. PA phosphatase (1-18:0, 2-16:1), vacuolar membrane (EC 3.1.3.4, 3.1.3.81), encoded by G0VGW4_NAUCC.
- H2O + 1,2-diacylglycerol 3-diphosphate (1-18:1, 2-16:1) => phosphate + phosphatidate (1-18:1, 2-16:1) + H+ in the vacuolar membrane. DGPP phosphatase (1-18:1, 2-16:1), vacuolar membrane (EC 3.1.3.4, 3.1.3.81), encoded by G0VGW4_NAUCC.
- H2O + phosphatidate (1-18:1, 2-16:1) => phosphate + diglyceride (1-18:1, 2-16:1) in the vacuolar membrane. PA phosphatase (1-18:1, 2-16:1), vacuolar membrane (EC 3.1.3.4, 3.1.3.81), encoded by G0VGW4_NAUCC.
- H2O + 1,2-diacylglycerol 3-diphosphate (1-16:0, 2-18:1) => phosphate + phosphatidate (1-16:0, 2-18:1) + H+ in the vacuolar membrane. DGPP phosphatase (1-16:0, 2-18:1), vacuolar membrane (EC 3.1.3.4, 3.1.3.81), encoded by G0VGW4_NAUCC.
- H2O + phosphatidate (1-16:0, 2-18:1) => phosphate + diglyceride (1-16:0, 2-18:1) in the vacuolar membrane. PA phosphatase (1-16:0, 2-18:1), vacuolar membrane (EC 3.1.3.4, 3.1.3.81), encoded by G0VGW4_NAUCC.
- H2O + 1,2-diacylglycerol 3-diphosphate (1-16:1, 2-18:1) => phosphate + phosphatidate (1-16:1, 2-18:1) + H+ in the vacuolar membrane. DGPP phosphatase (1-16:1, 2-18:1), vacuolar membrane (EC 3.1.3.4, 3.1.3.81), encoded by G0VGW4_NAUCC.
- H2O + phosphatidate (1-16:1, 2-18:1) => phosphate + diglyceride (1-16:1, 2-18:1) in the vacuolar membrane. PA phosphatase (1-16:1, 2-18:1), vacuolar membrane (EC 3.1.3.4, 3.1.3.81), encoded by G0VGW4_NAUCC.
- H2O + 1,2-diacylglycerol 3-diphosphate (1-18:0, 2-18:1) => phosphate + phosphatidate (1-18:0, 2-18:1) + H+ in the vacuolar membrane. DGPP phosphatase (1-18:0, 2-18:1), vacuolar membrane (EC 3.1.3.4, 3.1.3.81), encoded by G0VGW4_NAUCC.
- H2O + phosphatidate (1-18:0, 2-18:1) => phosphate + diglyceride (1-18:0, 2-18:1) in the vacuolar membrane. PA phosphatase (1-18:0, 2-18:1), vacuolar membrane (EC 3.1.3.4, 3.1.3.81), encoded by G0VGW4_NAUCC.
- H2O + 1,2-diacylglycerol 3-diphosphate (1-18:1, 2-18:1) => phosphate + phosphatidate (1-18:1, 2-18:1) + H+ in the vacuolar membrane. DGPP phosphatase (1-18:1, 2-18:1), vacuolar membrane (EC 3.1.3.4, 3.1.3.81), encoded by G0VGW4_NAUCC.
- H2O + phosphatidate (1-18:1, 2-18:1) => phosphate + diglyceride (1-18:1, 2-18:1) in the vacuolar membrane. PA phosphatase (1-18:1, 2-18:1), vacuolar membrane (EC 3.1.3.4, 3.1.3.81), encoded by G0VGW4_NAUCC.
- H2O + 1-acyl-sn-glycerol 3-phosphate (16:0) => phosphate + 1-monoglyceride (16:0) in the vacuolar membrane. lysoPA phosphatase (16:0), vacuolar membrane (EC 3.1.3.4, 3.1.3.81), encoded by G0VGW4_NAUCC.
- H2O + 1-acyl-sn-glycerol 3-phosphate (16:1) => phosphate + 1-monoglyceride (16:1) in the vacuolar membrane. lysoPA phosphatase (16:1), vacuolar membrane (EC 3.1.3.4, 3.1.3.81), encoded by G0VGW4_NAUCC.
- H2O + 1-acyl-sn-glycerol 3-phosphate (18:0) => phosphate + 1-monoglyceride (18:0) in the vacuolar membrane. lysoPA phosphatase (18:0), vacuolar membrane (EC 3.1.3.4, 3.1.3.81), encoded by G0VGW4_NAUCC.
- H2O + 1-acyl-sn-glycerol 3-phosphate (18:1) => phosphate + 1-monoglyceride (18:1) in the vacuolar membrane. lysoPA phosphatase (18:1), vacuolar membrane (EC 3.1.3.4, 3.1.3.81), encoded by G0VGW4_NAUCC.
- triglyceride (1-16:0, 2-16:1, 3-16:0) + H2O => H+ + palmitate + diglyceride (1-16:0, 2-16:1) in the lipid particle. TAG lipase (1-16:0, 2-16:1, 3-16:0), lipid particle (EC 3.1.1.-, 3.1.1.3), encoded by G0VBI4_NAUCC or G0VE22_NAUCC or NCAS0G00340 or G0VEP8_NAUCC or G0V5Z3_NAUCC.
- triglyceride (1-16:0, 2-16:1, 3-16:1) + H2O => H+ + palmitoleate + diglyceride (1-16:0, 2-16:1) in the lipid particle. TAG lipase (1-16:0, 2-16:1, 3-16:1), lipid particle (EC 3.1.1.-, 3.1.1.3), encoded by G0VBI4_NAUCC or G0VE22_NAUCC or NCAS0G00340 or G0V5Z3_NAUCC.
- triglyceride (1-16:0, 2-16:1, 3-18:0) + H2O => H+ + stearate + diglyceride (1-16:0, 2-16:1) in the lipid particle. TAG lipase (1-16:0, 2-16:1, 3-18:0), lipid particle (EC 3.1.1.-, 3.1.1.3), encoded by G0VBI4_NAUCC or G0VE22_NAUCC or NCAS0G00340 or G0V5Z3_NAUCC.
- triglyceride (1-16:0, 2-16:1, 3-18:1) + H2O => H+ + oleate + diglyceride (1-16:0, 2-16:1) in the lipid particle. TAG lipase (1-16:0, 2-16:1, 3-18:1), lipid particle (EC 3.1.1.-, 3.1.1.3), encoded by G0VBI4_NAUCC or G0VE22_NAUCC or NCAS0G00340 or G0V5Z3_NAUCC.
- triglyceride (1-16:1, 2-16:1, 3-16:0) + H2O => H+ + palmitate + diglyceride (1-16:1, 2-16:1) in the lipid particle. TAG lipase (1-16:1, 2-16:1, 3-16:0), lipid particle (EC 3.1.1.-, 3.1.1.3), encoded by G0VBI4_NAUCC or G0VE22_NAUCC or NCAS0G00340 or G0V5Z3_NAUCC.
- triglyceride (1-16:1, 2-16:1, 3-16:1) + H2O => H+ + palmitoleate + diglyceride (1-16:1, 2-16:1) in the lipid particle. TAG lipase (1-16:1, 2-16:1, 3-16:1), lipid particle (EC 3.1.1.-, 3.1.1.3), encoded by G0VBI4_NAUCC or G0VE22_NAUCC or NCAS0G00340 or G0V5Z3_NAUCC.
- triglyceride (1-16:1, 2-16:1, 3-18:0) + H2O => H+ + stearate + diglyceride (1-16:1, 2-16:1) in the lipid particle. TAG lipase (1-16:1, 2-16:1, 3-18:0), lipid particle (EC 3.1.1.-, 3.1.1.3), encoded by G0VBI4_NAUCC or G0VE22_NAUCC or NCAS0G00340 or G0V5Z3_NAUCC.
- triglyceride (1-16:1, 2-16:1, 3-18:1) + H2O => H+ + oleate + diglyceride (1-16:1, 2-16:1) in the lipid particle. TAG lipase (1-16:1, 2-16:1, 3-18:1), lipid particle (EC 3.1.1.-, 3.1.1.3), encoded by G0VBI4_NAUCC or G0VE22_NAUCC or NCAS0G00340 or G0V5Z3_NAUCC.
- triglyceride (1-18:0, 2-16:1, 3-16:0) + H2O => H+ + palmitate + diglyceride (1-18:0, 2-16:1) in the lipid particle. TAG lipase (1-18:0, 2-16:1, 3-16:0), lipid particle (EC 3.1.1.-, 3.1.1.3), encoded by G0VBI4_NAUCC or G0VE22_NAUCC or NCAS0G00340 or G0V5Z3_NAUCC.
- triglyceride (1-18:0, 2-16:1, 3-16:1) + H2O => H+ + palmitoleate + diglyceride (1-18:0, 2-16:1) in the lipid particle. TAG lipase (1-18:0, 2-16:1, 3-16:1), lipid particle (EC 3.1.1.-, 3.1.1.3), encoded by G0VBI4_NAUCC or G0VE22_NAUCC or NCAS0G00340 or G0V5Z3_NAUCC.
- triglyceride (1-18:0, 2-16:1, 3-18:0) + H2O => H+ + stearate + diglyceride (1-18:0, 2-16:1) in the lipid particle. TAG lipase (1-18:0, 2-16:1, 3-18:0), lipid particle (EC 3.1.1.-, 3.1.1.3), encoded by G0VBI4_NAUCC or G0VE22_NAUCC or NCAS0G00340 or G0V5Z3_NAUCC.
- triglyceride (1-18:0, 2-16:1, 3-18:1) + H2O => H+ + oleate + diglyceride (1-18:0, 2-16:1) in the lipid particle. TAG lipase (1-18:0, 2-16:1, 3-18:1), lipid particle (EC 3.1.1.-, 3.1.1.3), encoded by G0VBI4_NAUCC or G0VE22_NAUCC or NCAS0G00340 or G0V5Z3_NAUCC.
- triglyceride (1-18:1, 2-16:1, 3-16:0) + H2O => H+ + palmitate + diglyceride (1-18:1, 2-16:1) in the lipid particle. TAG lipase (1-18:1, 2-16:1, 3-16:0), lipid particle (EC 3.1.1.-, 3.1.1.3), encoded by G0VBI4_NAUCC or G0VE22_NAUCC or NCAS0G00340 or G0V5Z3_NAUCC.
- triglyceride (1-18:1, 2-16:1, 3-16:1) + H2O => H+ + palmitoleate + diglyceride (1-18:1, 2-16:1) in the lipid particle. TAG lipase (1-18:1, 2-16:1, 3-16:1), lipid particle (EC 3.1.1.-, 3.1.1.3), encoded by G0VBI4_NAUCC or G0VE22_NAUCC or NCAS0G00340 or G0V5Z3_NAUCC.
- triglyceride (1-18:1, 2-16:1, 3-18:0) + H2O => H+ + stearate + diglyceride (1-18:1, 2-16:1) in the lipid particle. TAG lipase (1-18:1, 2-16:1, 3-18:0), lipid particle (EC 3.1.1.-, 3.1.1.3), encoded by G0VBI4_NAUCC or G0VE22_NAUCC or NCAS0G00340 or G0V5Z3_NAUCC.
- triglyceride (1-18:1, 2-16:1, 3-18:1) + H2O => H+ + oleate + diglyceride (1-18:1, 2-16:1) in the lipid particle. TAG lipase (1-18:1, 2-16:1, 3-18:1), lipid particle (EC 3.1.1.-, 3.1.1.3), encoded by G0VBI4_NAUCC or G0VE22_NAUCC or NCAS0G00340 or G0V5Z3_NAUCC.
- triglyceride (1-16:0, 2-18:1, 3-16:0) + H2O => H+ + palmitate + diglyceride (1-16:0, 2-18:1) in the lipid particle. TAG lipase (1-16:0, 2-18:1, 3-16:0), lipid particle (EC 3.1.1.-, 3.1.1.3), encoded by G0VBI4_NAUCC or G0VE22_NAUCC or NCAS0G00340 or G0V5Z3_NAUCC.
- triglyceride (1-16:0, 2-18:1, 3-16:1) + H2O => H+ + palmitoleate + diglyceride (1-16:0, 2-18:1) in the lipid particle. TAG lipase (1-16:0, 2-18:1, 3-16:1), lipid particle (EC 3.1.1.-, 3.1.1.3), encoded by G0VBI4_NAUCC or G0VE22_NAUCC or NCAS0G00340 or G0V5Z3_NAUCC.
- triglyceride (1-16:0, 2-18:1, 3-18:0) + H2O => H+ + stearate + diglyceride (1-16:0, 2-18:1) in the lipid particle. TAG lipase (1-16:0, 2-18:1, 3-18:0), lipid particle (EC 3.1.1.-, 3.1.1.3), encoded by G0VBI4_NAUCC or G0VE22_NAUCC or NCAS0G00340 or G0V5Z3_NAUCC.
- triglyceride (1-16:0, 2-18:1, 3-18:1) + H2O => H+ + oleate + diglyceride (1-16:0, 2-18:1) in the lipid particle. TAG lipase (1-16:0, 2-18:1, 3-18:1), lipid particle (EC 3.1.1.-, 3.1.1.3), encoded by G0VBI4_NAUCC or G0VE22_NAUCC or NCAS0G00340 or G0V5Z3_NAUCC.
- triglyceride (1-16:1, 2-18:1, 3-16:0) + H2O => H+ + palmitate + diglyceride (1-16:1, 2-18:1) in the lipid particle. TAG lipase (1-16:1, 2-18:1, 3-16:0), lipid particle (EC 3.1.1.-, 3.1.1.3), encoded by G0VBI4_NAUCC or G0VE22_NAUCC or NCAS0G00340 or G0V5Z3_NAUCC.
- triglyceride (1-16:1, 2-18:1, 3-16:1) + H2O => H+ + palmitoleate + diglyceride (1-16:1, 2-18:1) in the lipid particle. TAG lipase (1-16:1, 2-18:1, 3-16:1), lipid particle (EC 3.1.1.-, 3.1.1.3), encoded by G0VBI4_NAUCC or G0VE22_NAUCC or NCAS0G00340 or G0V5Z3_NAUCC.
- triglyceride (1-16:1, 2-18:1, 3-18:0) + H2O => H+ + stearate + diglyceride (1-16:1, 2-18:1) in the lipid particle. TAG lipase (1-16:1, 2-18:1, 3-18:0), lipid particle (EC 3.1.1.-, 3.1.1.3), encoded by G0VBI4_NAUCC or G0VE22_NAUCC or NCAS0G00340 or G0V5Z3_NAUCC.
- triglyceride (1-16:1, 2-18:1, 3-18:1) + H2O => H+ + oleate + diglyceride (1-16:1, 2-18:1) in the lipid particle. TAG lipase (1-16:1, 2-18:1, 3-18:1), lipid particle (EC 3.1.1.-, 3.1.1.3), encoded by G0VBI4_NAUCC or G0VE22_NAUCC or NCAS0G00340 or G0V5Z3_NAUCC.
- triglyceride (1-18:0, 2-18:1, 3-16:0) + H2O => H+ + palmitate + diglyceride (1-18:0, 2-18:1) in the lipid particle. TAG lipase (1-18:0, 2-18:1, 3-16:0), lipid particle (EC 3.1.1.-, 3.1.1.3), encoded by G0VBI4_NAUCC or G0VE22_NAUCC or NCAS0G00340 or G0V5Z3_NAUCC.
- triglyceride (1-18:0, 2-18:1, 3-16:1) + H2O => H+ + palmitoleate + diglyceride (1-18:0, 2-18:1) in the lipid particle. TAG lipase (1-18:0, 2-18:1, 3-16:1), lipid particle (EC 3.1.1.-, 3.1.1.3), encoded by G0VBI4_NAUCC or G0VE22_NAUCC or NCAS0G00340 or G0V5Z3_NAUCC.
- triglyceride (1-18:0, 2-18:1, 3-18:0) + H2O => H+ + stearate + diglyceride (1-18:0, 2-18:1) in the lipid particle. TAG lipase (1-18:0, 2-18:1, 3-18:0), lipid particle (EC 3.1.1.-, 3.1.1.3), encoded by G0VBI4_NAUCC or G0VE22_NAUCC or NCAS0G00340 or G0V5Z3_NAUCC.
- triglyceride (1-18:0, 2-18:1, 3-18:1) + H2O => H+ + oleate + diglyceride (1-18:0, 2-18:1) in the lipid particle. TAG lipase (1-18:0, 2-18:1, 3-18:1), lipid particle (EC 3.1.1.-, 3.1.1.3), encoded by G0VBI4_NAUCC or G0VE22_NAUCC or NCAS0G00340 or G0V5Z3_NAUCC.
- triglyceride (1-18:1, 2-18:1, 3-16:0) + H2O => H+ + palmitate + diglyceride (1-18:1, 2-18:1) in the lipid particle. TAG lipase (1-18:1, 2-18:1, 3-16:0), lipid particle (EC 3.1.1.-, 3.1.1.3), encoded by G0VBI4_NAUCC or G0VE22_NAUCC or NCAS0G00340 or G0V5Z3_NAUCC.
- triglyceride (1-18:1, 2-18:1, 3-16:1) + H2O => H+ + palmitoleate + diglyceride (1-18:1, 2-18:1) in the lipid particle. TAG lipase (1-18:1, 2-18:1, 3-16:1), lipid particle (EC 3.1.1.-, 3.1.1.3), encoded by G0VBI4_NAUCC or G0VE22_NAUCC or NCAS0G00340 or G0V5Z3_NAUCC.
- triglyceride (1-18:1, 2-18:1, 3-18:0) + H2O => H+ + stearate + diglyceride (1-18:1, 2-18:1) in the lipid particle. TAG lipase (1-18:1, 2-18:1, 3-18:0), lipid particle (EC 3.1.1.-, 3.1.1.3), encoded by G0VBI4_NAUCC or G0VE22_NAUCC or NCAS0G00340 or G0V5Z3_NAUCC.
- triglyceride (1-18:1, 2-18:1, 3-18:1) + H2O => H+ + oleate + diglyceride (1-18:1, 2-18:1) in the lipid particle. TAG lipase (1-18:1, 2-18:1, 3-18:1), lipid particle (EC 3.1.1.-, 3.1.1.3), encoded by G0VBI4_NAUCC or G0VE22_NAUCC or NCAS0G00340 or G0V5Z3_NAUCC.
- H2O + phosphatidylcholine (1-16:0, 2-16:1) => H+ + palmitoleate + 1-acylglycerophosphocholine (16:0) in the lipid particle. PC phospholipase A2 (1-16:0, 2-16:1), lipid particle (EC 3.1.1.3), encoded by NCAS0G00340 or G0V5Z3_NAUCC.
- H2O + phosphatidylcholine (1-16:1, 2-16:1) => H+ + palmitoleate + 1-acylglycerophosphocholine (16:1) in the lipid particle. PC phospholipase A2 (1-16:1, 2-16:1), lipid particle (EC 3.1.1.3), encoded by NCAS0G00340 or G0V5Z3_NAUCC.
- H2O + phosphatidylcholine (1-18:0, 2-16:1) => H+ + palmitoleate + 1-acylglycerophosphocholine (18:0) in the lipid particle. PC phospholipase A2 (1-18:0, 2-16:1), lipid particle (EC 3.1.1.3), encoded by NCAS0G00340 or G0V5Z3_NAUCC.
- H2O + phosphatidylcholine (1-18:1, 2-16:1) => H+ + palmitoleate + 1-acylglycerophosphocholine (18:1) in the lipid particle. PC phospholipase A2 (1-18:1, 2-16:1), lipid particle (EC 3.1.1.3), encoded by NCAS0G00340 or G0V5Z3_NAUCC.
- H2O + phosphatidylcholine (1-16:0, 2-18:1) => H+ + oleate + 1-acylglycerophosphocholine (16:0) in the lipid particle. PC phospholipase A2 (1-16:0, 2-18:1), lipid particle (EC 3.1.1.3), encoded by NCAS0G00340 or G0V5Z3_NAUCC.
- H2O + phosphatidylcholine (1-16:1, 2-18:1) => H+ + oleate + 1-acylglycerophosphocholine (16:1) in the lipid particle. PC phospholipase A2 (1-16:1, 2-18:1), lipid particle (EC 3.1.1.3), encoded by NCAS0G00340 or G0V5Z3_NAUCC.
- H2O + phosphatidylcholine (1-18:0, 2-18:1) => H+ + oleate + 1-acylglycerophosphocholine (18:0) in the lipid particle. PC phospholipase A2 (1-18:0, 2-18:1), lipid particle (EC 3.1.1.3), encoded by NCAS0G00340 or G0V5Z3_NAUCC.
- H2O + phosphatidylcholine (1-18:1, 2-18:1) => H+ + oleate + 1-acylglycerophosphocholine (18:1) in the lipid particle. PC phospholipase A2 (1-18:1, 2-18:1), lipid particle (EC 3.1.1.3), encoded by NCAS0G00340 or G0V5Z3_NAUCC.
- H2O + phosphatidylethanolamine (1-16:0, 2-16:1) => H+ + palmitoleate + 1-acylglycerophosphoethanolamine (16:0) in the lipid particle. PE phospholipase A2 (1-16:0, 2-16:1), lipid particle (EC 3.1.1.3), encoded by NCAS0G00340 or G0V5Z3_NAUCC.
- H2O + phosphatidylethanolamine (1-16:1, 2-16:1) => H+ + palmitoleate + 1-acylglycerophosphoethanolamine (16:1) in the lipid particle. PE phospholipase A2 (1-16:1, 2-16:1), lipid particle (EC 3.1.1.3), encoded by NCAS0G00340 or G0V5Z3_NAUCC.
- H2O + phosphatidylethanolamine (1-18:0, 2-16:1) => H+ + palmitoleate + 1-acylglycerophosphoethanolamine (18:0) in the lipid particle. PE phospholipase A2 (1-18:0, 2-16:1), lipid particle (EC 3.1.1.3), encoded by NCAS0G00340 or G0V5Z3_NAUCC.
- H2O + phosphatidylethanolamine (1-18:1, 2-16:1) => H+ + palmitoleate + 1-acylglycerophosphoethanolamine (18:1) in the lipid particle. PE phospholipase A2 (1-18:1, 2-16:1), lipid particle (EC 3.1.1.3), encoded by NCAS0G00340 or G0V5Z3_NAUCC.
- H2O + phosphatidylethanolamine (1-16:0, 2-18:1) => H+ + oleate + 1-acylglycerophosphoethanolamine (16:0) in the lipid particle. PE phospholipase A2 (1-16:0, 2-18:1), lipid particle (EC 3.1.1.3), encoded by NCAS0G00340 or G0V5Z3_NAUCC.
- H2O + phosphatidylethanolamine (1-16:1, 2-18:1) => H+ + oleate + 1-acylglycerophosphoethanolamine (16:1) in the lipid particle. PE phospholipase A2 (1-16:1, 2-18:1), lipid particle (EC 3.1.1.3), encoded by NCAS0G00340 or G0V5Z3_NAUCC.
- H2O + phosphatidylethanolamine (1-18:0, 2-18:1) => H+ + oleate + 1-acylglycerophosphoethanolamine (18:0) in the lipid particle. PE phospholipase A2 (1-18:0, 2-18:1), lipid particle (EC 3.1.1.3), encoded by NCAS0G00340 or G0V5Z3_NAUCC.
- H2O + phosphatidylethanolamine (1-18:1, 2-18:1) => H+ + oleate + 1-acylglycerophosphoethanolamine (18:1) in the lipid particle. PE phospholipase A2 (1-18:1, 2-18:1), lipid particle (EC 3.1.1.3), encoded by NCAS0G00340 or G0V5Z3_NAUCC.
- ATP + H2O + L-aspartate + L-glutamine => AMP + diphosphate + H+ + L-asparagine + L-glutamate in the cytoplasm. asparagine synthase (glutamine-hydrolysing) (EC 6.3.5.4), encoded by G0VH62_NAUCC.
- H2O + L-asparagine => ammonium + L-aspartate in the cytoplasm. L-asparaginase (EC 3.5.1.1), encoded by G0VH02_NAUCC.
- ATP + L-aspartate => 4-phospho-L-aspartate + ADP in the cytoplasm. aspartate kinase (EC 2.7.2.4), encoded by G0VFW2_NAUCC.
- 4-phospho-L-aspartate + H+ + NADPH => L-aspartate 4-semialdehyde + NADP(+) + phosphate in the cytoplasm. aspartate-semialdehyde dehydrogenase (EC 1.2.1.11), encoded by G0VBU8_NAUCC.
- H+ + L-aspartate 4-semialdehyde + NADH => L-homoserine + NAD in the cytoplasm. homoserine dehydrogenase (NADH) (EC 1.1.1.3), encoded by G0V6U9_NAUCC.
- ATP + L-homoserine => ADP + H+ + O-phospho-L-homoserine in the cytoplasm. homoserine kinase (EC 2.7.1.39), encoded by G0V6Y4_NAUCC.
- H2O + O-phospho-L-homoserine => L-threonine + phosphate in the cytoplasm. threonine synthase (EC 4.2.3.1), encoded by NCAS0H02370 or NCAS0H02370.
- L-threonine => 2-oxobutanoate + ammonium in the cytoplasm. L-threonine deaminase (EC 4.3.1.17, 4.3.1.19), encoded by NCAS0A15330 or G0VAW9_NAUCC.
- L-threonine => acetaldehyde + L-glycine in the cytoplasm. threonine aldolase (EC 4.1.2.48), encoded by G0V8R2_NAUCC.
- H+ + L-aspartate 4-semialdehyde + NADPH => L-homoserine + NADP(+) in the cytoplasm. homoserine dehydrogenase (NADP) (EC 1.1.1.3), encoded by G0V6U9_NAUCC.
- FAD + glycerol 3-phosphate => dihydroxyacetone phosphate + FADH2 in the mitochondrion. glycerol-3-phosphate dehydrogenase (fad) (EC 1.1.5.3), encoded by G0VHM2_NAUCC.
- dihydroxyacetone phosphate + H+ + NADH => glycerol 3-phosphate + NAD in the mitochondrion. glycerol-3-phosphate dehydrogenase (NAD) (EC 1.1.1.8), encoded by NCAS0I02050 or NCAS0I02050.